L-methionine biosynthesis via salvage pathway in Tolypocladium ophioglossoides CBS 100239

Class: Amino-acid biosynthesis. Proteins placed by automatic annotation (unreviewed entries).

Sub-pathway: S-methyl-5-thio-alpha-D-ribose 1-phosphate from S-methyl-5'-thioadenosine (phosphorylase route)
Step 1 of 1: S-methyl-5'-thioadenosine phosphorylase (EC 2.4.2.28). Genes: TOPH_04768 (A0A0L0N9W8)
  S-methyl-5'-thioadenosine + phosphate = 5-(methylsulfanyl)-alpha-D-ribose 1-phosphate + adenine [RHEA:11852]

Sub-pathway: L-methionine from S-methyl-5-thio-alpha-D-ribose 1-phosphate
Step 1 of 6: S-methyl-5-thioribose-1-phosphate isomerase (EC 5.3.1.23). Genes: MRI1 (TOPH_05288, A0A0L0N7L5)
  5-(methylsulfanyl)-alpha-D-ribose 1-phosphate = 5-(methylsulfanyl)-D-ribulose 1-phosphate [RHEA:19989]
Step 2 of 6: methylthioribulose 1-phosphate dehydratase (EC 4.2.1.109). Genes: MDE1 (TOPH_00137, A0A0L0NM44)
  5-(methylsulfanyl)-D-ribulose 1-phosphate = 5-methylsulfanyl-2,3-dioxopentyl phosphate + H2O [RHEA:15549]
Step 5 of 6: acireductone dioxygenase (Ni(2+)-requiring) (EC 1.13.11.53); acireductone dioxygenase (Fe(2+)-requiring) (EC 1.13.11.54). Genes: ADI1 (TOPH_02576, A0A0L0NGE6)
  1,2-dihydroxy-5-(methylsulfanyl)pent-1-en-3-one + O2 = 3-(methylsulfanyl)propanoate + CO + formate + 2 H(+) [RHEA:14161]
  1,2-dihydroxy-5-(methylsulfanyl)pent-1-en-3-one + O2 = 4-methylsulfanyl-2-oxobutanoate + formate + 2 H(+) [RHEA:24504]
